Sterol biosynthesis in Morus notabilis

Class: Steroid biosynthesis. Proteins placed by automatic annotation (unreviewed entries).

Member: 24-methylenesterol C-methyltransferase (EC 2.1.1.143). Genes: L484_014309 (W9RC24)
  24-methylidenelophenol + S-adenosyl-L-methionine = (Z)-24-ethylidenelophenol + S-adenosyl-L-homocysteine + H(+) [RHEA:21044]
Other members. Genes: L484_004682 (W9R4R7)
